Fe-Mo cofactor biosynthesis in Roseospira navarrensis

Class: Cofactor biosynthesis. Proteins placed by automatic annotation (unreviewed entries).

Other members. Genes: nifE (GHC57_15760, A0A7X1ZG91), nifN (GHC57_15765, A0A7X1ZGK7), nifB (GHC57_17495, A0A7X1ZI06)
